Tricarboxylic acid cycle in Dongibacter bovis

Class: Carbohydrate metabolism. Proteins placed by automatic annotation (unreviewed entries).

Sub-pathway: succinate from succinyl-CoA (ligase route)
Step 1 of 1: succinate--CoA ligase (ADP-forming) (EC 6.2.1.5); succinate--CoA ligase (GDP-forming) (EC 6.2.1.4). Genes: sucC (HF878_06400, A0A848BAG3), sucD (HF878_06405, A0A848BB17)
  succinate + ATP + CoA = succinyl-CoA + ADP + phosphate [RHEA:17661]
  GTP + succinate + CoA = succinyl-CoA + GDP + phosphate [RHEA:22120]
